Lipopolysaccharide biosynthesis in Caballeronia arvi

Class: Bacterial outer membrane biogenesis. Proteins placed by automatic annotation (unreviewed entries).

Member: 3-deoxy-8-phosphooctulonate synthase (EC 2.5.1.55). Genes: kdsA (AWB74_02241, A0A158HYC5)
  D-arabinose 5-phosphate + phosphoenolpyruvate + H2O = 3-deoxy-alpha-D-manno-2-octulosonate-8-phosphate + phosphate [RHEA:14053]
